A KEGG organism pathway
Organism: Pseudomonas chlororaphis PA23 (Prokaryotes > Bacteria > other Gammaproteobacteria > Pseudomonas)
Projected from a reference pathway through KEGG orthologs, so not all of it need apply to this organism.

Reactions:
Chloroacetic acid => Glycolate. Chloroacetic acid + H2O <=> Glycolate + Hydrochloric acid (R05287, EC 3.8.1.2). Catalysed by 2-haloacid dehalogenase: EY04_15910.
4-Chlorocatechol => 3-Chloro-cis,cis-muconate. 4-Chlorocatechol + Oxygen <=> 3-Chloro-cis,cis-muconate (R04258, EC 1.13.11.1). Catalysed by catechol 1,2-dioxygenase: EY04_20420.
3-Chloro-cis,cis-muconate => Protoanemonin. 3-Chloro-cis,cis-muconate <=> Protoanemonin + Hydrochloric acid + CO2 (R05390, EC 5.5.1.1). Catalysed by muconate cycloisomerase: EY04_20430.
Tetrachlorocatechol => Tetrachloro-cis,cis-muconate. Tetrachlorocatechol + Oxygen <=> Tetrachloro-cis,cis-muconate (R09134, EC 1.13.11.1). Catalysed by catechol 1,2-dioxygenase: EY04_20420.

The pathway described above: Chlorocyclohexane and chlorobenzene degradation - Pseudomonas chlororaphis PA23
KEGG pathway pch00361
Class: Metabolism > Xenobiotics biodegradation and metabolism
